# Protein biosynthesis > organelle machinery > plastidial ribosome > plastidial ribosome-associated proteins > ribosome biogenesis factor (RBF1)

Organism: Actinidia chinensis
Source: MapMan bin assignment (PLAZA 5.0)

Genes assigned to this bin (1):
- Actinidia20476

Identifier: 17.7.2.3.6
Parent bin: Protein biosynthesis > organelle machinery > plastidial ribosome > plastidial ribosome-associated proteins
